Organism: Syntrophotalea carbinolica DSM 2380. Proteins placed by automatic annotation (unreviewed entries).

Sub-pathway: CoA from (R)-pantothenate
Step 3 of 5: phosphopantothenoylcysteine decarboxylase (EC 4.1.1.36); phosphopantothenate--cysteine ligase (CTP) (EC 6.3.2.5). Genes: coaBC (Pcar_2011, Q3A305)
  N-[(R)-4-phosphopantothenoyl]-L-cysteine + H(+) = (R)-4'-phosphopantetheine + CO2 [RHEA:16793]
  (R)-4'-phosphopantothenate + L-cysteine + CTP = N-[(R)-4-phosphopantothenoyl]-L-cysteine + CMP + diphosphate + H(+) [RHEA:19397]

Pathway: coenzyme A biosynthesis (cofactor biosynthesis) in Syntrophotalea carbinolica DSM 2380.
